Organism: Panicum hallii var. hallii ("HAL2")

Inferred computationally, by protein orthology, from the curated rice pathway; names of forms and residue numbers follow that pathway's proteins.

Steps (the source gives no order; links and order are inferred where one step's product is used by another):

Step 1. Strigolactone (SL) binds to its receptor D14
Inputs: GQ55_9G573200 + strigolactone
Outputs: Strigolactone D14 complex
Compartment: nucleoplasm
Where:
  Strigolactone D14 complex = complex of strigolactone, GQ55_9G573200
Next: step 2

Step 2. Ubiquitination of D53 in response to SL availability.
Inputs: Ubiquitination complex + E2 + D53/D3 complex + Strigolactone D14 complex
Outputs: D53/Ubiquitination complex
Compartment: nucleoplasm
Where:
  E2 = any of GQ55_5G219500, GQ55_4G135900
  D53/D3 complex = complex of Ghost homologue of DWARF3 (D3), Homologues of DWARF53 (D53)
  Homologues of DWARF53 (D53) = any of GQ55_3G002400, GQ55_8G003500
  D53/Ubiquitination complex = complex of Ghost homologue of DWARF3 (D3), Homologues of DWARF53 (D53), Ubiquitination complex, E2
Next: step 3

Step 3. proteosome mediated degradation of D53
Inputs: D53/Ubiquitination complex
Outputs: proteosome mediated degraded D53
Compartment: nucleoplasm

Step 4. Formation of D53 repressor complex
Inputs: D53/D3 complex + TPL/TPR
Outputs: D3/D53/TPR:TPL complex
Compartment: nucleoplasm
Where:
  TPL/TPR = any of GQ55_5G434500, GQ55_6G043500, GQ55_9G538900
  D3/D53/TPR:TPL complex = complex of TPL/TPR, D53/D3 complex

Step 5. Transcription of IPA1
Outputs: GQ55_6G248800
Compartment: nucleoplasm
Inhibitors (-): Homologues of DWARF53 (D53)

Genes (sub-pathways included) (15): GQ55_1G089300, GQ55_3G002400, GQ55_4G135900, GQ55_5G161900, GQ55_5G162000, GQ55_5G192100, GQ55_5G219500, GQ55_5G434500, GQ55_6G043500, GQ55_6G248800, GQ55_7G236400, GQ55_8G003500, GQ55_8G215100, GQ55_9G538900, GQ55_9G573200

These steps make up the pathway: Strigolactone signaling
Plant Reactome R-PHH-5654828; GO: response to strigolactone (GO:1902347)

Parent pathway: Hormone signaling, transport, and metabolism; Shoot gravitropism: development, growth, and architecture of shoot in response to gravity
Child pathways:
- Strigolactone biosynthesis